Upstream protein: Ybx1
Organism: Mus musculus (translated from human by orthology)
Modification: phosphorylation
Evidence: text mining, prediction, high-throughput screens or automatic expansion of pathway diagrams; not curated as such by hand; the effect may be indirect
Protein name: Y-box-binding protein 1

Proteins and sites reported downstream:
- Ybx1: Ser100 [REACH, Sparser; PMID 23641145, 34266873]